Sulfur relay system - Methylobacterium organophilum
KEGG pathway mog04122
Organism: Methylobacterium organophilum (Prokaryotes > Bacteria > Alphaproteobacteria > Methylobacterium)
Projected from a reference pathway through KEGG orthologs, so not all of it need apply to this organism.
Class: Genetic Information Processing > Folding, sorting and degradation

Interactions and regulation (reference wiring, genes placed by orthology):
* Key: -> activation, -| inhibition, => induced expression, =| repressed expression, --- binding, -+- dissociation, ..> indirect effect, -/- lost interaction, ... state change.
* MMB17_21550 [iscS] -> sseA
* MMB17_21550 [iscS] -> MMB17_11985 [tusA]
* moaD --- moeB
* moaD -> MMB17_06245 [MOCS2B]
* MMB17_21550 [iscS] -> moeB

Genes:
* MMB17_21550: cysteine desulfurase [K04487; EC 2.8.1.7]
* sseA (MMB17_20585): 3-mercaptopyruvate sulfurtransferase [K01011; EC 2.8.1.1, 2.8.1.2]
* MMB17_11985: sulfurtransferase TusA family protein [K04085; EC 2.8.1.-]
* mnmA (MMB17_12815): tRNA 2-thiouridine(34) synthase MnmA [K00566; EC 2.8.1.13]
* MMB17_06245: molybdenum cofactor biosynthesis protein MoaE [K03635; EC 2.8.1.12]
* moaA (MMB17_13040): GTP 3',8-cyclase MoaA [K03639; EC 4.1.99.22]
* moaD (MMB17_01420): molybdopterin converting factor subunit 1 [K03636]
* moeB (MMB17_24315): molybdopterin-synthase adenylyltransferase MoeB [K21029; EC 2.7.7.80]
* moaC (MMB17_15720): cyclic pyranopterin monophosphate synthase MoaC [K03637; EC 4.6.1.17]
* mog (MMB17_09755): molybdopterin adenylyltransferase [K03831; EC 2.7.7.75]
* moaB (MMB17_01055): molybdenum cofactor biosynthesis protein B [K03638; EC 2.7.7.75]
* thiS (MMB17_02625): sulfur carrier protein ThiS [K03154]
